Quorum sensing - Borreliella bissettii
KEGG pathway bbs02024
Organism: Borreliella bissettii (Prokaryotes > Bacteria > Spirochaetota > Borreliella)
The steps and any description are KEGG's general ones. This genome's genes are matched to them by orthology.
Only part of this genome's gene assignments is listed here.
Class: Cellular Processes > Cellular community - prokaryotes

Interactions and regulation (reference wiring, genes placed by orthology):
- BbiDN127_0372 [luxS] is linked to R-THMF (relation type not given).

Genes:
- BbiDN127_0136: AMP-binding enzyme family protein [K01897; EC 6.2.1.3]
- BbiDN127_0597: AMP-binding enzyme family protein [K01897; EC 6.2.1.3]
- secA (BbiDN127_0151): preprotein translocase, SecA subunit [K03070; EC 7.4.2.8]
- secG (BbiDN127_0053): preprotein translocase subunit SecG [K03075]
- secY (BbiDN127_0503): preprotein translocase subunit SecY [K03076]
- ffh (BbiDN127_0705): signal recognition particle protein [K03106; EC 3.6.5.4]
- ftsY (BbiDN127_0075): fused signal recognition particle receptor [K03110]
- yajC (BbiDN127_0662): preprotein translocase subunit YajC [K03210]
- BbiDN127_0372: S-Ribosylhomocysteinase family protein [K07173; EC 4.4.1.21]
- oppB (BbiDN127_0329): oligopeptide transport system permease protein [K15581]
- BbiDN127_0331: ABC transporter family protein [K15583]
